Glycogen biosynthesis in Vallicoccus soli

Class: Glycan biosynthesis. Proteins placed by automatic annotation (unreviewed entries).

Member: glucose-1-phosphate adenylyltransferase (EC 2.7.7.27). Genes: glgC (D5H78_15805, A0A3A3ZFD3)
  alpha-D-glucose 1-phosphate + ATP + H(+) = ADP-alpha-D-glucose + diphosphate [RHEA:12120]
Member: maltokinase (EC 2.7.1.175). Genes: D5H78_04580 (A0A3A3Z8F2)
  D-maltose + ATP = alpha-maltose 1-phosphate + ADP + H(+) [RHEA:31915]
Other members. Genes: glgB (D5H78_04575, A0A3A3ZAS2)
